Organism: Coffea canephora
Source: MapMan bin assignment (PLAZA 5.0)

Genes assigned to this bin (4):
Cc02_g36720, Cc02_g36740, Cc02_g36750, Cc02_g36760

MapMan bin: Redox homeostasis > glutathione-based redox regulation > glutathione S-transferase activities > class zeta glutathione S-transferase
Identifier: 10.3.3.1
Parent bin: Redox homeostasis > glutathione-based redox regulation > glutathione S-transferase activities
